One subsystem of AGORA2 Lachnospiraceae nov ERR1022341, a genome-scale metabolic model of Lachnospiraceae nov ERR1022341, version 2.01: 18 reactions and 14 genes.
Reactions are grouped by the subsystem they have in other AGORA2 strains.

1. Adenosylhomocysteinase, EC 3.3.1.1
   S-Adenosyl-L-homocysteine + Water <-> Adenosine + L-homocysteine  (cytoplasm)
   Genes: ERR1022341.contigs.RAST.CDS.2719

2. O-Acetyl-L-homoserine acetate-lyase, EC 2.5.1.49
   O-Acetyl-L-homoserine + Reduced thioredoxin + thiosulfate(2-) <-> Acetate + proton + L-homocysteine + Sulfite + Oxidized thioredoxin  (cytoplasm)
   Genes: ERR1022341.contigs.RAST.CDS.1789

3. cysteine synthase (Thiosulfate), EC 2.5.1.47
   O-Acetyl-L-serine + Reduced thioredoxin + thiosulfate(2-) <-> Acetate + L-cysteine + proton + Sulfite + Oxidized thioredoxin  (cytoplasm)
   Genes: ERR1022341.contigs.RAST.CDS.2078

4. Cysteine Desulfhydrase, EC 4.4.1.1
   L-cysteine + Water -> Hydrogen sulfide + Ammonium + Pyruvate  (cytoplasm)
   Genes: ERR1022341.contigs.RAST.CDS.3023

5. O-acetylhomoserine (thiol)-lyase, EC 2.5.1.49
   O-Acetyl-L-homoserine + Hydrogen sulfide -> Acetate + proton + L-homocysteine  (cytoplasm)
   Genes: ERR1022341.contigs.RAST.CDS.1789

6. 5-MethyltetrahydrofolateL-homocysteine S-methyltransferase, EC 2.1.1.13
   5-Methyltetrahydrofolate + L-homocysteine <-> proton + L-methionine + 5,6,7,8-Tetrahydrofolate  (cytoplasm)
   Genes: ERR1022341.contigs.RAST.CDS.2926

7. Methionine Adenosyltransferase, EC 2.5.1.6
   ATP + Water + L-methionine -> S-Adenosyl-L-methionine + hydrogenphosphate + Diphosphate  (cytoplasm)
   Genes: ERR1022341.contigs.RAST.CDS.3234

8. cysteine synthase, EC 2.5.1.47
   O-Acetyl-L-serine + Hydrogen sulfide -> Acetate + L-cysteine + proton  (cytoplasm)
   Genes: ERR1022341.contigs.RAST.CDS.2078

9. O-Acetyl-L-homoserine succinate-lyase (adding cysteine), EC 2.5.1.48
   O-Acetyl-L-homoserine + L-cysteine -> Acetate + L-cystathionine + proton  (cytoplasm)
   Genes: ERR1022341.contigs.RAST.CDS.3024

10. cystathionine b-lyase, EC 4.4.1.8
   L-cystathionine + Water -> L-homocysteine + Ammonium + Pyruvate  (cytoplasm)
   Genes: ERR1022341.contigs.RAST.CDS.3023

11. O-succinylhomoserine lyase reversible, EC 4.2.99.9
   L-cysteine + O-Succinyl-L-homoserine <-> L-cystathionine + proton + Succinate  (cytoplasm)
   Genes: ERR1022341.contigs.RAST.CDS.3024

12. O-succinylhomoserine lyase (H2S), irreversible, EC 4.2.99.9
   Hydrogen sulfide + O-Succinyl-L-homoserine -> proton + L-homocysteine + Succinate  (cytoplasm)
   Genes: ERR1022341.contigs.RAST.CDS.1789

13. S-adenosylhomocysteine nucleosidase reversible, EC 3.2.2.9
   S-Adenosyl-L-homocysteine + Water <-> Adenine + S-Ribosyl-L-homocysteine  (cytoplasm)
   Genes: ERR1022341.contigs.RAST.CDS.129 and ERR1022341.contigs.RAST.CDS.129

14. S-ribosylhomocysteine cleavage enzyme, EC 4.4.1.21
   S-Ribosyl-L-homocysteine -> 4,5-dihydroxy-2,3-pentanedione + L-homocysteine  (cytoplasm)
   Genes: ERR1022341.contigs.RAST.CDS.130

15. homoserine O-succinyltransferase, EC 2.3.1.46
   L-homoserine + Succinyl-CoA -> Coenzyme A + O-Succinyl-L-homoserine  (cytoplasm)
   Genes: ERR1022341.contigs.RAST.CDS.3044

16. O-succinylhomoserine lyase (elimination)
   Water + O-Succinyl-L-homoserine -> 2-Oxobutanoate + proton + Ammonium + Succinate  (cytoplasm)
   Genes: ERR1022341.contigs.RAST.CDS.3024

17. Serine acetyltransferase (EC 2.3.1.30)
   Acetyl-CoA + L-serine -> O-Acetyl-L-serine + Coenzyme A  (cytoplasm)
   Genes: ERR1022341.contigs.RAST.CDS.3439 or ERR1022341.contigs.RAST.CDS.3077

18. L-Serine Ammonia-Lyase Ec:4.3.1.17
   L-serine -> Ammonium + Pyruvate  (cytoplasm)
   Genes: ERR1022341.contigs.RAST.CDS.850 and ERR1022341.contigs.RAST.CDS.851

Subsystem: Methionine and cysteine metabolism